Protein homeostasis > ubiquitin-proteasome system > 26S proteasome > 19S regulatory particle > non-ATPase components > regulatory component RPN5
Triticum dicoccoides, MapMan bin assignment (PLAZA 5.0)

Identifier: 19.2.5.2.2.4
Parent bin: Protein homeostasis > ubiquitin-proteasome system > 26S proteasome > 19S regulatory particle > non-ATPase components

Genes assigned to this bin (2):
- LOC119312885 (26S proteasome non-ATPase regulatory subunit 12 homolog A-like)
- TRIDC4AG049790
